Proteasomal Pup-dependent pathway in Bifidobacterium commune

Class: Protein degradation. Proteins placed by automatic annotation (unreviewed entries).

Other members. Genes: GA0061077_0307 (A0A1C4H1S7)
